Glycerol degradation via glycerol kinase pathway in Buchananella hordeovulneris

Class: Polyol metabolism. Proteins placed by automatic annotation (unreviewed entries).

Sub-pathway: sn-glycerol 3-phosphate from glycerol
Step 1 of 1: glycerol kinase (EC 2.7.1.30). Genes: glpK (BSZ40_07795, A0A1Q5PVJ3)
  glycerol + ATP = sn-glycerol 3-phosphate + ADP + H(+) [RHEA:21644]
